Tetrahydrofolate biosynthesis in Thermus thermophilus HB27

Class: Cofactor biosynthesis. Proteins placed by automatic annotation (unreviewed entries).

Sub-pathway: 2-amino-4-hydroxy-6-hydroxymethyl-7,8-dihydropteridine diphosphate from 7,8-dihydroneopterin triphosphate
Step 3 of 4: dihydroneopterin aldolase (EC 4.1.2.25). Genes: TT_C1796 (Q72GQ2)
  7,8-dihydroneopterin = 6-hydroxymethyl-7,8-dihydropterin + glycolaldehyde [RHEA:10540]

Sub-pathway: 7,8-dihydrofolate from 2-amino-4-hydroxy-6-hydroxymethyl-7,8-dihydropteridine diphosphate and 4-aminobenzoate
Step 1 of 2: dihydropteroate synthase (EC 2.5.1.15). Genes: TT_C1795 (Q72GQ3)
  (7,8-dihydropterin-6-yl)methyl diphosphate + 4-aminobenzoate = 7,8-dihydropteroate + diphosphate [RHEA:19949]

Not placed at a step:
Other members. Genes: TT_C1387 (Q72HU7)
